# Protein homeostasis > protein quality control > smallHsp holdase chaperone activities > class-C-V protein

Organism: Davidia involucrata
Source: MapMan bin assignment (PLAZA 5.0)

Genes assigned to this bin (1):
- Dinv13879

Identifier: 19.1.8.5
Parent bin: Protein homeostasis > protein quality control > smallHsp holdase chaperone activities
